pentose phosphate pathway (non-oxidative branch)

Organism: Zea mays Ki11
Source: MaizeGDB_E2P2_Ki11 E2P2 pathway table (computationally predicted pathway/genome database)

Reaction steps:
1. D-ribulose 5-phosphate <=> D-xylulose 5-phosphate (EC 5.1.3.1; RIBULP3EPIM-RXN)
   enzyme: ribulose-phosphate 3-epimerase, encoded by Zm00030ab005810, Zm00030ab319870, Zm00030ab405070
2. D-ribulose 5-phosphate <=> D-ribose 5-phosphate (EC 5.3.1.6; RIB5PISOM-RXN)
   enzyme: ribose-5-phosphate isomerase, encoded by Zm00030ab029200, Zm00030ab214870, Zm00030ab302160
3. D-ribose 5-phosphate + D-xylulose 5-phosphate <=> D-sedoheptulose 7-phosphate + D-glyceraldehyde 3-phosphate (EC 2.2.1.1; 1TRANSKETO-RXN)
   enzyme: transketolase, encoded by Zm00030ab086440, Zm00030ab241510, Zm00030ab380900, Zm00030ab392230
   follows step 1
4. D-sedoheptulose 7-phosphate + D-glyceraldehyde 3-phosphate <=> β-D-fructofuranose 6-phosphate + D-erythrose 4-phosphate (EC 2.2.1.2; TRANSALDOL-RXN)
   enzyme: transaldolase, encoded by Zm00030ab142780, Zm00030ab173000, Zm00030ab366470
5. D-erythrose 4-phosphate + D-xylulose 5-phosphate <=> β-D-fructofuranose 6-phosphate + D-glyceraldehyde 3-phosphate (EC 2.2.1.1; 2TRANSKETO-RXN)
   enzyme: transketolase, encoded by Zm00030ab086440, Zm00030ab241510, Zm00030ab380900, Zm00030ab392230

Genes (13): Zm00030ab005810, Zm00030ab319870, Zm00030ab405070, Zm00030ab029200, Zm00030ab214870, Zm00030ab302160, Zm00030ab086440, Zm00030ab241510, Zm00030ab380900, Zm00030ab392230, Zm00030ab142780, Zm00030ab173000, Zm00030ab366470

Identifier: NONOXIPENT-PWY
Pathway class: Pentose Phosphate Pathways
Linked pathways: D-ribulose 5-phosphate -> pentose phosphate pathway (oxidative branch) I
Evidence in the reference record: experimental

Summary (from the reference record of this pathway):
General Information: The pentose phosphate pathway is an alternative way of oxidizing glucose. This oxidation is coupled with NADPH synthesis. The pathway has two primary reaction sequences: the pentose phosphate pathway (oxidative branch) I and the pentose phosphate pathway (non-oxidative branch). In the former, β-D-glucose 6-phosphate is oxidized to D-ribulose 5-phosphate; this step is the source of reducing equivalents for biosynthesis reactions in the shape of NADPH. The subsequent non-oxidative portion (the branch represented here) represents a series of transaldolase and transketolase reactions, in which D-ribulose 5-phosphate is converted into β-D-fructofuranose 6-phosphate and D-glyceraldehyde 3-phosphate. As a result this pathway is a source of reducing power and is also important for the conversion of hexoses to pentoses. This pathway is usually understood to be cytosolic. However, it was shown in spinach that the complete set of pentose phosphate pathway enzymes could be found in the chloroplasts of leaf cells, whereas only enzymes covering the first two steps of the pathway could be found in the cytosol [PMID 12228497]. Additional information on the pathway and its enzymatic regulation can be found in.
